Phospholipid metabolism in Microbacterium immunditiarum

Class: Lipid metabolism. Proteins placed by automatic annotation (unreviewed entries).

Other members. Genes: BJ991_002806 (A0A7Y9GQF9)
